Purine and Pyrimidine Biosynthesis in Agromyces cerinus subsp cerinus DSM 8595
Subsystem of EMBL GEMs Agromyces cerinus subsp cerinus DSM 8595, a genome-scale metabolic model of Agromyces cerinus subsp cerinus DSM 8595. It holds 21 reactions and 24 genes.
The model file names no subsystems; reactions are grouped by the subsystem or pathway that their identifiers have in BiGG, VMH, KEGG or MetaCyc, so a group may be only a fragment of its pathway.

- L-Aspartate + GTP + IMP => N6-(1,2-Dicarboxyethyl)-AMP + GDP + 2 H+ + Phosphate in the cytosol. Adenylosuccinate synthase (EC 6.3.4.4), encoded by WP_074259638.1.
- N6-(1,2-Dicarboxyethyl)-AMP <=> AMP + Fumarate in the cytosol. Adenylsuccinate lyase (EC 4.3.2.2), encoded by WP_074260423.1.
- (S)-2-[5-Amino-1-(5-phospho-D-ribosyl)imidazole-4-carboxamido]succinate <=> 5-Amino-1-(5-Phospho-D-ribosyl)imidazole-4-carboxamide + Fumarate in the cytosol. Adenylosuccinate lyase (EC 4.3.2.2), encoded by WP_074260423.1.
- 10-Formyltetrahydrofolate + 5-Amino-1-(5-Phospho-D-ribosyl)imidazole-4-carboxamide <=> 5-Formamido-1-(5-phospho-D-ribosyl)imidazole-4-carboxamide + 5,6,7,8-Tetrahydrofolate in the cytosol. Phosphoribosylaminoimidazolecarboxamide formyltransferase (EC 2.1.2.3), encoded by WP_074260169.1.
- H2O + IMP <=> 5-Formamido-1-(5-phospho-D-ribosyl)imidazole-4-carboxamide in the cytosol. IMP cyclohydrolase (EC 3.5.4.10), encoded by WP_074260169.1.
- 10-Formyltetrahydrofolate + N1-(5-Phospho-D-ribosyl)glycinamide <=> N2-Formyl-N1-(5-phospho-D-ribosyl)glycinamide + H+ + 5,6,7,8-Tetrahydrofolate in the cytosol. Phosphoribosylglycinamide formyltransferase (EC 2.1.2.2), encoded by WP_074260168.1.
- ATP + N2-Formyl-N1-(5-phospho-D-ribosyl)glycinamide + L-Glutamine + H2O => ADP + 2-(Formamido)-N1-(5-phospho-D-ribosyl)acetamidine + L-Glutamate + H+ + Phosphate in the cytosol. Phosphoribosylformylglycinamidine synthase (EC 6.3.5.3), encoded by WP_074259678.1 and WP_074259698.1.
- ATP + 2-(Formamido)-N1-(5-phospho-D-ribosyl)acetamidine => ADP + 5-amino-1-(5-phospho-D-ribosyl)imidazole + 2 H+ + Phosphate in the cytosol. Phosphoribosylaminoimidazole synthase (EC 6.3.3.1), encoded by WP_084183773.1.
- L-Aspartate + Carbamoyl phosphate => N-Carbamoyl-L-aspartate + H+ + Phosphate in the cytosol. Aspartate carbamoyltransferase (EC 2.1.3.2), encoded by WP_074258926.1.
- (S)-Dihydroorotate + H2O <=> N-Carbamoyl-L-aspartate + H+ in the cytosol. Dihydroorotase (EC 3.5.2.3), encoded by WP_074258927.1 or WP_074260728.1.
- ATP + L-Glutamine + H2O + UTP => ADP + CTP + L-Glutamate + 2 H+ + Phosphate in the cytosol. CTP synthase (glutamine) (EC 6.3.4.2), encoded by WP_084183635.1.
- (S)-Dihydroorotate + Ubiquinone-8 => Orotate + Ubiquinol-8 in the cytosol. Dihydoorotic acid dehydrogenase (quinone8), encoded by WP_074259244.1.
- Orotidine 5'-phosphate + Diphosphate <=> Orotate + 5-Phospho-alpha-D-ribose 1-diphosphate in the cytosol. Orotate phosphoribosyltransferase (EC 2.4.2.10), encoded by WP_074260248.1.
- L-Glutamine + H2O + 5-Phospho-alpha-D-ribose 1-diphosphate => L-Glutamate + Diphosphate + 5-Phospho-beta-D-ribosylamine in the cytosol. Glutamine phosphoribosyldiphosphate amidotransferase (EC 2.4.2.14), encoded by WP_074259715.1 or WP_074261097.1.
- ATP + Glycine + 5-Phospho-beta-D-ribosylamine <=> ADP + N1-(5-Phospho-D-ribosyl)glycinamide + H+ + Phosphate in the cytosol. Phosphoribosylglycinamide synthase (EC 6.3.4.13), encoded by WP_074259710.1.
- (S)-Dihydroorotate + Menaquinone 8 => Menaquinol 8 + Orotate in the cytosol. Dihydroorotic acid (menaquinone-8), encoded by WP_074259244.1.
- H2O + IMP + NAD+ => H+ + NADH + Xanthosine 5'-phosphate in the cytosol. IMP dehydrogenase (EC 1.1.1.205), encoded by WP_074260149.1 or (WP_074260144.1 and WP_074260149.1 and WP_074261313.1).
- ATP + Ammonium + Xanthosine 5'-phosphate => AMP + GMP + 2 H+ + Diphosphate in the cytosol. GMP synthase (EC 6.3.5.2), encoded by WP_074260782.1.
- ATP + L-Glutamine + H2O + Xanthosine 5'-phosphate => AMP + L-Glutamate + GMP + 2 H+ + Diphosphate in the cytosol. GMP synthase (EC 6.3.5.2), encoded by WP_074260043.1 or WP_074260153.1 or WP_074260782.1.
- H+ + Orotidine 5'-phosphate => CO2 + UMP in the cytosol. Orotidine-5'-phosphate decarboxylase (EC 4.1.1.23), encoded by WP_074258930.1.
- 5-amino-1-(5-phospho-D-ribosyl)imidazole-4-carboxylate + L-Aspartate + ATP => (S)-2-[5-Amino-1-(5-phospho-D-ribosyl)imidazole-4-carboxamido]succinate + ADP + H+ + Phosphate in the cytosol. Phosphoribosylaminoimidazolesuccinocarboxamide synthase (EC 6.3.2.6), encoded by WP_074259709.1.